Pathway: Aminoacyl-tRNA biosynthesis - Baekduia alba
KEGG pathway bala00970
Organism: Baekduia alba (Prokaryotes > Bacteria > Actinomycetota > Baekduia)
The steps and any description are KEGG's general ones. This genome's genes are matched to them by orthology.
Class: Genetic Information Processing > Translation

Reactions
- L-Tyrosine => L-Tyrosyl-tRNA(Tyr). ATP + L-Tyrosine + tRNA(Tyr) <=> AMP + Diphosphate + L-Tyrosyl-tRNA(Tyr) (R02918, EC 6.1.1.1). Catalysed by tyrosyl-tRNA synthetase: tyrS (DSM104299_02633).
- L-Alanine => L-Alanyl-tRNA. ATP + L-Alanine + tRNA(Ala) <=> AMP + Diphosphate + L-Alanyl-tRNA (R03038, EC 6.1.1.7). Catalysed by alanyl-tRNA synthetase: alaS (DSM104299_03295).
- L-Arginine => L-Arginyl-tRNA(Arg). ATP + L-Arginine + tRNA(Arg) <=> AMP + Diphosphate + L-Arginyl-tRNA(Arg) (R03646, EC 6.1.1.19). Catalysed by arginyl-tRNA synthetase: argS (DSM104299_01670).
- L-Asparaginyl-tRNA(Asn) => L-Aspartyl-tRNA(Asn). L-Asparaginyl-tRNA(Asn) + L-Glutamate + Orthophosphate + ADP <=> L-Aspartyl-tRNA(Asn) + L-Glutamine + ATP + H2O (R04212, EC 6.3.5.6). Catalysed by aspartyl-tRNA(Asn)/glutamyl-tRNA(Gln) amidotransferase subunit A: gatA_2 (DSM104299_00969), gatA_3 (DSM104299_02578), gatA_5 (DSM104299_03892); aspartyl-tRNA(Asn)/glutamyl-tRNA(Gln) amidotransferase subunit B: gatB (DSM104299_02579); aspartyl-tRNA(Asn)/glutamyl-tRNA(Gln) amidotransferase subunit C: gatC (DSM104299_02577).
- L-Cysteine => L-Cysteinyl-tRNA(Cys). ATP + L-Cysteine + tRNA(Cys) <=> AMP + Diphosphate + L-Cysteinyl-tRNA(Cys) (R03650, EC 6.1.1.16). Catalysed by cysteinyl-tRNA synthetase: cysS (DSM104299_04539).
- Glutaminyl-tRNA => L-Glutamyl-tRNA(Gln). Glutaminyl-tRNA + L-Glutamate + Orthophosphate + ADP <=> L-Glutamyl-tRNA(Gln) + L-Glutamine + ATP + H2O (R03905, EC 6.3.5.7). Catalysed by aspartyl-tRNA(Asn)/glutamyl-tRNA(Gln) amidotransferase subunit A: gatA_2, gatA_3, gatA_5; aspartyl-tRNA(Asn)/glutamyl-tRNA(Gln) amidotransferase subunit B: gatB; aspartyl-tRNA(Asn)/glutamyl-tRNA(Gln) amidotransferase subunit C: gatC.
- Glycine => Glycyl-tRNA(Gly). ATP + Glycine + tRNA(Gly) <=> AMP + Diphosphate + Glycyl-tRNA(Gly) (R03654, EC 6.1.1.14). Catalysed by glycyl-tRNA synthetase: glyQS (DSM104299_01067).
- L-Histidine => L-Histidyl-tRNA(His). ATP + L-Histidine + tRNA(His) <=> AMP + Diphosphate + L-Histidyl-tRNA(His) (R03655, EC 6.1.1.21). Catalysed by histidyl-tRNA synthetase: hisS (DSM104299_03301).
- L-Isoleucine => L-Isoleucyl-tRNA(Ile). ATP + L-Isoleucine + tRNA(Ile) <=> AMP + Diphosphate + L-Isoleucyl-tRNA(Ile) (R03656, EC 6.1.1.5). Catalysed by isoleucyl-tRNA synthetase: ileS (DSM104299_05676).
- L-Leucine => L-Leucyl-tRNA. ATP + L-Leucine + tRNA(Leu) <=> AMP + Diphosphate + L-Leucyl-tRNA (R03657, EC 6.1.1.4). Catalysed by leucyl-tRNA synthetase: leuS (DSM104299_03583), DSM104299_05502.
- L-Lysine => L-Lysyl-tRNA. ATP + L-Lysine + tRNA(Lys) <=> AMP + Diphosphate + L-Lysyl-tRNA (R03658, EC 6.1.1.6). Catalysed by lysyl-tRNA synthetase, class II: lysS (DSM104299_04601).
- L-Methionine => L-Methionyl-tRNA. ATP + L-Methionine + tRNA(Met) <=> AMP + Diphosphate + L-Methionyl-tRNA (R03659, EC 6.1.1.10). Catalysed by methionyl-tRNA synthetase: metG (DSM104299_01073).
- L-Methionyl-tRNA + 10-Formyltetrahydrofolate <=> Tetrahydrofolate + N-Formylmethionyl-tRNA (R03940, EC 2.1.2.9). Catalysed by methionyl-tRNA formyltransferase: fmt (DSM104299_02403).
- L-Phenylalanine => L-Phenylalanyl-tRNA(Phe). ATP + L-Phenylalanine + tRNA(Phe) <=> AMP + Diphosphate + L-Phenylalanyl-tRNA(Phe) (R03660, EC 6.1.1.20). Catalysed by phenylalanyl-tRNA synthetase alpha chain: pheS (DSM104299_02543); phenylalanyl-tRNA synthetase beta chain: pheT (DSM104299_02544).
- L-Proline => L-Prolyl-tRNA(Pro). ATP + L-Proline + tRNA(Pro) <=> AMP + Diphosphate + L-Prolyl-tRNA(Pro) (R03661, EC 6.1.1.15). Catalysed by prolyl-tRNA synthetase: proS (DSM104299_02694).
- L-Serine => L-Seryl-tRNA(Ser). ATP + L-Serine + tRNA(Ser) <=> AMP + Diphosphate + L-Seryl-tRNA(Ser) (R03662, EC 6.1.1.11). Catalysed by seryl-tRNA synthetase: serS (DSM104299_00768).
- L-Threonine => L-Threonyl-tRNA(Thr). ATP + L-Threonine + tRNA(Thr) <=> AMP + Diphosphate + L-Threonyl-tRNA(Thr) (R03663, EC 6.1.1.3). Catalysed by threonyl-tRNA synthetase: thrS (DSM104299_02535).
- L-Tryptophan => L-Tryptophanyl-tRNA(Trp). ATP + L-Tryptophan + tRNA(Trp) <=> AMP + Diphosphate + L-Tryptophanyl-tRNA(Trp) (R03664, EC 6.1.1.2). Catalysed by tryptophanyl-tRNA synthetase: trpS (DSM104299_02380).
- L-Valine => L-Valyl-tRNA(Val). ATP + L-Valine + tRNA(Val) <=> AMP + Diphosphate + L-Valyl-tRNA(Val) (R03665, EC 6.1.1.9). Catalysed by valyl-tRNA synthetase: valS (DSM104299_03752).
- L-Aspartate => L-Aspartyl-tRNA(Asp). tRNA(Asp) + L-Aspartate + ATP <=> L-Aspartyl-tRNA(Asp) + Diphosphate + AMP (R05577, EC 6.1.1.12). Catalysed by aspartyl-tRNA synthetase: aspS (DSM104299_03300).
- L-Glutamate => L-Glutamyl-tRNA(Glu). tRNA(Glu) + L-Glutamate + ATP <=> L-Glutamyl-tRNA(Glu) + Diphosphate + AMP (R05578, EC 6.1.1.17). Catalysed by glutamyl-tRNA synthetase: gltX (DSM104299_02555), gltX1 (DSM104299_03280).
- L-Serine => L-Seryl-tRNA(Sec). ATP + L-Serine + tRNA(Sec) <=> AMP + Diphosphate + L-Seryl-tRNA(Sec) (R08218, EC 6.1.1.11). Catalysed by seryl-tRNA synthetase: serS.
- L-Seryl-tRNA(Sec) => L-Selenocysteinyl-tRNA(Sec). L-Seryl-tRNA(Sec) + Selenophosphoric acid <=> L-Selenocysteinyl-tRNA(Sec) + Orthophosphate (R08219, EC 2.9.1.1). Catalysed by L-seryl-tRNA(Ser) seleniumtransferase: selA (DSM104299_00885).

Other genes on the map
- DSM104299_00262: tRNA-Ala [K14218]
- DSM104299_00267: tRNA-Ala [K14218]
- DSM104299_03586: tRNA-Ala [K14218]
- DSM104299_00778: tRNA-Arg [K14219]
- DSM104299_02985: tRNA-Arg [K14219]
- DSM104299_04227: tRNA-Arg [K14219]
- DSM104299_05780: tRNA-Arg [K14219]
- DSM104299_03063: tRNA-Asn [K14220]
- DSM104299_00434: tRNA-Asp [K14221]
- DSM104299_02530: tRNA-Cys [K14222]
- DSM104299_01084: tRNA-Gln [K14223]
- DSM104299_03419: tRNA-Gln [K14223]
- DSM104299_00393: tRNA-Glu [K14224]
- DSM104299_02314: tRNA-Glu [K14224]
- DSM104299_01674: tRNA-Gly [K14225]
- DSM104299_01980: tRNA-Gly [K14225]
- DSM104299_02521: tRNA-Gly [K14225]
- DSM104299_04170: tRNA-His [K14226]
- DSM104299_01126: tRNA-Leu [K14228]
- DSM104299_01832: tRNA-Leu [K14228]
- DSM104299_01967: tRNA-Leu [K14228]
- DSM104299_01969: tRNA-Leu [K14228]
- DSM104299_02313: tRNA-Leu [K14228]
- DSM104299_05826: tRNA-Lys [K14229]
- DSM104299_01137: tRNA-Met [K14230]
- DSM104299_03317: tRNA-Met [K14230]
- DSM104299_05439: tRNA-Phe [K14231]
- DSM104299_04259: tRNA-Pro [K14232]
- DSM104299_04820: tRNA-Pro [K14232]
- DSM104299_00772: tRNA-Ser [K14233]
- DSM104299_00777: tRNA-Ser [K14233]
- DSM104299_00833: tRNA-Ser [K14233]
- DSM104299_00859: tRNA-Ser [K14233]
- DSM104299_04526: tRNA-Thr [K14234]
- DSM104299_05285: tRNA-Thr [K14234]
- DSM104299_01973: tRNA-Trp [K14235]
- DSM104299_05121: tRNA-Tyr [K14236]
- DSM104299_00397: tRNA-Val [K14237]
- DSM104299_01009: tRNA-Val [K14237]
- DSM104299_02528: tRNA-Val [K14237]
